A KEGG organism pathway
Organism: Berkelbacteria bacterium GW2011_GWE1_39_12 (Prokaryotes > Bacteria > Bacteria incertae sedis > Bacteria candidate phyla)
The steps and any description are KEGG's general ones. This genome's genes are matched to them by orthology.

[Reactions]
- L-Glutamine => 5-Phosphoribosylamine. 5-Phosphoribosylamine + Diphosphate + L-Glutamate <=> L-Glutamine + 5-Phospho-alpha-D-ribose 1-diphosphate + H2O (R01072, EC 2.4.2.14). Catalysed by amidophosphoribosyltransferase: UT28_C0001G0673.
- L-Asparagine => L-Aspartate. L-Asparagine + H2O <=> L-Aspartate + Ammonia (R00485, EC 3.5.1.1). Catalysed by L-asparaginase: ansA (UT28_C0001G0766).
- N6-(1,2-Dicarboxyethyl)-AMP => Fumarate. N6-(1,2-Dicarboxyethyl)-AMP <=> Fumarate + AMP (R01083, EC 4.3.2.2). Catalysed by adenylosuccinate lyase: UT28_C0001G0671.

This pathway is Alanine, aspartate and glutamate metabolism - Berkelbacteria bacterium GW2011_GWE1_39_12.
KEGG pathway bbgw00250
Class: Metabolism > Amino acid metabolism
